# Nucleotide excision repair - Tatumella sp. TA1
KEGG pathway tatu03420
Organism: Tatumella sp. TA1 (Prokaryotes > Bacteria > Enterobacteria > Tatumella)
Projected from a reference pathway through KEGG orthologs, so not all of it need apply to this organism.
Only part of this genome's gene assignments is listed here.
Class: Genetic Information Processing > Replication and repair

## Genes
- ligA (EFZ10_09975): DNA ligase (NAD+) [K01972; EC 6.5.1.2]
- polA (EFZ10_16055): DNA polymerase I [K02335; EC 2.7.7.7]
- uvrA (EFZ10_14120): excinuclease ABC subunit A [K03701]
- uvrB (EFZ10_04775): excinuclease ABC subunit B [K03702]
- uvrC (EFZ10_05335): excinuclease ABC subunit C [K03703]
